A KEGG organism pathway
Organism: Nocardia sp. CS682 (Prokaryotes > Bacteria > Actinomycetota > Nocardia)
Derived from the reference map by orthology, which does not show that the pathway is active here.

Reactions
- 2-Hydroxy-2,4-pentadienoate => 4-Hydroxy-2-oxopentanoate. 2-Hydroxy-2,4-pentadienoate + H2O <=> 4-Hydroxy-2-oxopentanoate (R02601, EC 4.2.1.80). Catalysed by 2-keto-4-pentenoate hydratase: DMB37_23565.
- 4-Hydroxy-2-oxopentanoate => Pyruvate + Acetaldehyde. Acetaldehyde + Pyruvate <=> 4-Hydroxy-2-oxopentanoate (R00750, EC 4.1.3.39). Catalysed by 4-hydroxy 2-oxovalerate aldolase: dmpG (DMB37_23575).
- Acetaldehyde => Acetyl-CoA. Acetaldehyde + CoA + NAD+ <=> Acetyl-CoA + NADH + H+ (R00228, EC 1.2.1.10). Catalysed by acetaldehyde dehydrogenase: DMB37_23570.
- 2-Hydroxymuconate <=> gamma-Oxalocrotonate (R03966, EC 5.3.2.6). Catalysed by 4-oxalocrotonate tautomerase: DMB37_08545.

This pathway is Dioxin degradation - Nocardia sp. CS682.
KEGG pathway noz00621
Class: Metabolism > Xenobiotics biodegradation and metabolism
